1,6-anhydro-N-acetylmuramate degradation in Micromonospora pattaloongensis

Class: Amino-sugar metabolism. Proteins placed by automatic annotation (unreviewed entries).

Member: anhydro-N-acetylmuramic acid kinase (EC 2.7.1.170). Genes: anmK (SAMN05444365_102361, A0A1H3K670)
  1,6-anhydro-N-acetyl-beta-muramate + ATP + H2O = N-acetyl-D-muramate 6-phosphate + ADP + H(+) [RHEA:24952]
